Thiamine diphosphate biosynthesis in Legionella antarctica

Class: Cofactor biosynthesis. Proteins placed by automatic annotation (unreviewed entries).

Sub-pathway: 4-methyl-5-(2-phosphoethyl)-thiazole from 5-(2-hydroxyethyl)-4-methylthiazole
Step 1 of 1: hydroxyethylthiazole kinase (EC 2.7.1.50). Genes: thiM (TUM19329_13980, A0A6F8T4F1)
  5-(2-hydroxyethyl)-4-methylthiazole + ATP = 4-methyl-5-(2-phosphooxyethyl)-thiazole + ADP + H(+) [RHEA:24212]

Sub-pathway: thiamine phosphate from 4-amino-2-methyl-5-diphosphomethylpyrimidine and 4-methyl-5-(2-phosphoethyl)-thiazole
Step 1 of 1: thiamine phosphate synthase (EC 2.5.1.3). Genes: thiE (TUM19329_13990, A0A6F8T3R3)
  2-[(2R,5Z)-2-carboxy-4-methylthiazol-5(2H)-ylidene]ethyl phosphate + 4-amino-2-methyl-5-(diphosphooxymethyl)pyrimidine + 2 H(+) = thiamine phosphate + CO2 + diphosphate [RHEA:47844]
  2-(2-carboxy-4-methylthiazol-5-yl)ethyl phosphate + 4-amino-2-methyl-5-(diphosphooxymethyl)pyrimidine + 2 H(+) = thiamine phosphate + CO2 + diphosphate [RHEA:47848]
  4-methyl-5-(2-phosphooxyethyl)-thiazole + 4-amino-2-methyl-5-(diphosphooxymethyl)pyrimidine + H(+) = thiamine phosphate + diphosphate [RHEA:22328]

Sub-pathway: thiamine diphosphate from thiamine phosphate
Step 1 of 1: thiamine-phosphate kinase (EC 2.7.4.16). Genes: thiL (TUM19329_12250, A0A6F8T2F2)
  thiamine phosphate + ATP = thiamine diphosphate + ADP [RHEA:15913]

Not placed at a step:
Other members. Genes: TUM19329_13970 (A0A6F8T4Z4)
